Organism: Tachuris rubrigastra. Proteins placed by automatic annotation (unreviewed entries).

Sub-pathway: S-adenosyl-L-methionine from L-methionine
Step 1 of 1: methionine adenosyltransferase (EC 2.5.1.6). Genes: Mat2a_0 (TACRUB_R10040, A0A7K4W8L4), Mat1a (TACRUB_R08927, A0A7K4W8R0)
  L-methionine + ATP + H2O = S-adenosyl-L-methionine + phosphate + diphosphate [RHEA:21080]

Not placed at a step:
Other members. Genes: Mat2b (TACRUB_R02886, A0A7K4VYB2)

Pathway: S-adenosyl-L-methionine biosynthesis (amino-acid biosynthesis) in Tachuris rubrigastra.
